Organism: Pseudokineococcus marinus. Proteins placed by automatic annotation (unreviewed entries).

Member: beta-ketoacyl-[acyl-carrier-protein] synthase III (EC 2.3.1.180). Genes: fabH (HLB09_07725, A0A849BIH7)
  malonyl-[ACP] + acetyl-CoA + H(+) = 3-oxobutanoyl-[ACP] + CO2 + CoA [RHEA:12080]
Other members. Genes: acpP (HLB09_07720, A0A849BIG4)

Pathway: fatty acid biosynthesis (lipid metabolism) in Pseudokineococcus marinus.
